L-serine biosynthesis in Haloactinospora alba

Class: Amino-acid biosynthesis. Proteins placed by automatic annotation (unreviewed entries).

Sub-pathway: L-serine from 3-phospho-D-glycerate
Step 1 of 3: phosphoglycerate dehydrogenase (EC 1.1.1.95); 2-oxoglutarate reductase (EC 1.1.1.399). Genes: FHX37_0758 (A0A543NGL0)
  (2R)-3-phosphoglycerate + NAD(+) = 3-phosphooxypyruvate + NADH + H(+) [RHEA:12641]
  (R)-2-hydroxyglutarate + NAD(+) = 2-oxoglutarate + NADH + H(+) [RHEA:49612]
Step 2 of 3: phosphoserine transaminase (EC 2.6.1.52). Genes: serC (FHX37_4398, A0A543N791)
  O-phospho-L-serine + 2-oxoglutarate = 3-phosphooxypyruvate + L-glutamate [RHEA:14329]
  4-(phosphooxy)-L-threonine + 2-oxoglutarate = (R)-3-hydroxy-2-oxo-4-phosphooxybutanoate + L-glutamate [RHEA:16573]
Step 3 of 3: phosphoserine phosphatase (EC 3.1.3.3). Genes: FHX37_4089 (A0A543NA87)
  O-phospho-D-serine + H2O = D-serine + phosphate [RHEA:24873]
  O-phospho-L-serine + H2O = L-serine + phosphate [RHEA:21208]
